Phosphatidylinositol phosphate biosynthesis in Nocardia gamkensis

Class: Phospholipid metabolism. Proteins placed by automatic annotation (unreviewed entries).

Member. Genes: HGB38_33300 (A0A7X6R6Y7)
  a CDP-1,2-diacyl-sn-glycerol + 1D-myo-inositol 3-phosphate = a 1,2-diacyl-sn-glycero-3-phospho-(1D-myo-inositol-3-phosphate) + CMP + H(+) [RHEA:60504]
  1,2-di-(9Z-octadecenoyl)-sn-glycero-3-cytidine-5'-diphosphate + 1D-myo-inositol 3-phosphate = 1,2-di-(9Z-octadecenoyl)-sn-glycero-3-phospho-(1D-myo-inositol-3-phosphate) + CMP + H(+) [RHEA:61216]
